Amino acid metabolism > biosynthesis > glutamate family > glutamate-derived amino acids > arginine > carbamoyl phosphate synthetase heterodimer > small subunit
Elaeis guineensis, MapMan bin assignment (PLAZA 5.0)

Identifier: 4.1.1.1.2.1.2
Parent bin: Amino acid metabolism > biosynthesis > glutamate family > glutamate-derived amino acids > arginine > carbamoyl phosphate synthetase heterodimer

Genes assigned to this bin (1):
- p5.00_sc00017_p0251
